L-asparagine biosynthesis in Malacoplasma iowae DK-CPA

Class: Amino-acid biosynthesis. Proteins placed by automatic annotation (unreviewed entries).

Sub-pathway: L-asparagine from L-aspartate (ammonia route)
Step 1 of 1: aspartate--ammonia ligase (EC 6.3.1.1). Genes: asna (P271_374, A0A084U3J6)
  L-aspartate + NH4(+) + ATP = L-asparagine + AMP + diphosphate + H(+) [RHEA:11372]
